Organism: Rattus norvegicus (translated from human by orthology)
Evidence: text mining, prediction, high-throughput screens or automatic expansion of pathway diagrams; not curated as such by hand

Text-mined or predicted regulation:
- A0A8I6GI01 acts on [this gene product] [REACH; PMID 25876044]
- Transcription factors without a cited paper, each regulates transcription of [this gene product]: A0A0G2K331, A6JL80, A6KCI3, Adnp, E2f5, F7EYG9, Fosl1, Hmbox1, Irf1, Irf9, Jun, Meis2, Pknox1, Zc3h8, Zeb2, Zfp644, Zfp658, Znf24 [ReMap, DoRothEA confidence D]; A0A8I5ZMQ8, Egr1, Esr1, Ets1, Fos, Foxa1, Gata2, Gata3, Hnf4a, Mitf, Prdm14, Tp53 [PAZAR, DoRothEA confidence D]; Elf3, Grhl2 [ARACNe-GTEx, ReMap, DoRothEA confidence C]; Runx1, Spi1, Tfap2c [ARACNe-GTEx, PAZAR, DoRothEA confidence D]

Target: Cdcp1
Identifier: D3ZVA1